Citrate cycle (TCA cycle) - Oligella urethralis
KEGG pathway our00020
Organism: Oligella urethralis (Prokaryotes > Bacteria > Betaproteobacteria > Oligella)
Genes are placed on KEGG's reference pathway by orthology. The organism may not use every step.
Class: Metabolism > Carbohydrate metabolism

The citrate cycle (TCA cycle, Krebs cycle) is an important aerobic pathway for the final steps of the oxidation of carbohydrates and fatty acids. The cycle starts with acetyl-CoA, the activated form of acetate, derived from glycolysis and pyruvate oxidation for carbohydrates and from beta oxidation of fatty acids. The two-carbon acetyl group in acetyl-CoA is transferred to the four-carbon compound of oxaloacetate to form the six-carbon compound of citrate. In a series of reactions two carbons in citrate are oxidized to CO2 and the reaction pathway supplies NADH for use in the oxidative phosphorylation and other metabolic processes. The pathway also supplies important precursor metabolites including 2-oxoglutarate. At the end of the cycle the remaining four-carbon part is transformed back to oxaloacetate. According to the genome sequence data, many organisms seem to lack genes for the full cycle, but contain genes for specific segments.

## Citrate cycle (TCA cycle, Krebs cycle) (module M00009, complete in this genome)
1. Acetyl-CoA + Oxaloacetate <=> Citrate. Citrate + CoA <=> Acetyl-CoA + H2O + Oxaloacetate (R00351, EC 2.3.3.1, 2.3.3.5). Catalysed by citrate synthase: gltA (CEQ07_04465); 2-methylcitrate synthase: CEQ07_04420.
2. Citrate <=> Isocitrate. Citrate <=> cis-Aconitate + H2O (R01325, EC 4.2.1.3). Catalysed by aconitate hydratase: acnA (CEQ07_04395); aconitate hydratase 2 / 2-methylisocitrate dehydratase: acnB (CEQ07_04405). Then: Isocitrate <=> cis-Aconitate + H2O (R01900, EC 4.2.1.3). Catalysed by aconitate hydratase: acnA; aconitate hydratase 2 / 2-methylisocitrate dehydratase: acnB. Alternatively: Citrate <=> Isocitrate (R01324, EC 4.2.1.3). Catalysed by aconitate hydratase: acnA; aconitate hydratase 2 / 2-methylisocitrate dehydratase: acnB.
3. Isocitrate => 2-Oxoglutarate. Isocitrate + NADP+ <=> Oxalosuccinate + NADPH + H+ (R01899, EC 1.1.1.42). Catalysed by isocitrate dehydrogenase: CEQ07_09315. Then: Oxalosuccinate <=> 2-Oxoglutarate + CO2 (R00268, EC 1.1.1.42). Catalysed by isocitrate dehydrogenase: CEQ07_09315. Alternatively: Isocitrate + NADP+ <=> 2-Oxoglutarate + CO2 + NADPH + H+ (R00267, EC 1.1.1.42). Catalysed by isocitrate dehydrogenase: CEQ07_09315.
4. 2-Oxoglutarate + Enzyme N6-(lipoyl)lysine => [Dihydrolipoyllysine-residue succinyltransferase] S-succinyldihydrolipoyllysine. 2-Oxoglutarate + Thiamin diphosphate <=> 3-Carboxy-1-hydroxypropyl-ThPP + CO2 (R00621, EC 1.2.4.2). Catalysed by 2-oxoglutarate dehydrogenase E1 component: sucA (CEQ07_02755). Then: 3-Carboxy-1-hydroxypropyl-ThPP + Enzyme N6-(lipoyl)lysine <=> [Dihydrolipoyllysine-residue succinyltransferase] S-succinyldihydrolipoyllysine + Thiamin diphosphate (R03316, EC 1.2.4.2). Catalysed by 2-oxoglutarate dehydrogenase E1 component: sucA. Alternatively: 2-Oxoglutarate + Enzyme N6-(lipoyl)lysine <=> [Dihydrolipoyllysine-residue succinyltransferase] S-succinyldihydrolipoyllysine + CO2 (R01700, EC 1.2.4.2). Catalysed by 2-oxoglutarate dehydrogenase E1 component: sucA.
5. [Dihydrolipoyllysine-residue succinyltransferase] S-succinyldihydrolipoyllysine <=> Succinyl-CoA + Enzyme N6-(dihydrolipoyl)lysine. Succinyl-CoA + Enzyme N6-(dihydrolipoyl)lysine <=> CoA + [Dihydrolipoyllysine-residue succinyltransferase] S-succinyldihydrolipoyllysine (R02570, EC 2.3.1.61). Catalysed by 2-oxoglutarate dehydrogenase E2 component (dihydrolipoamide succinyltransferase): CEQ07_02760.
6. Enzyme N6-(dihydrolipoyl)lysine <=> Enzyme N6-(lipoyl)lysine. Enzyme N6-(dihydrolipoyl)lysine + NAD+ <=> Enzyme N6-(lipoyl)lysine + NADH + H+ (R07618, EC 1.8.1.4). Catalysed by dihydrolipoyl dehydrogenase: lpdA (CEQ07_02765), lpdA (CEQ07_06000).
7. Succinyl-CoA <=> Succinate. ATP + Succinate + CoA <=> ADP + Orthophosphate + Succinyl-CoA (R00405, EC 6.2.1.5). Catalysed by succinyl-CoA synthetase alpha subunit: CEQ07_06220; succinyl-CoA synthetase beta subunit: CEQ07_06225. Alternatively: Succinyl-CoA + Acetate <=> Acetyl-CoA + Succinate (R10343, EC 2.8.3.18). Catalysed by succinyl-CoA:acetate CoA-transferase: CEQ07_09010.
8. Succinate <=> Fumarate. Quinone + Succinate <=> Hydroquinone + Fumarate (R02164, EC 1.3.5.1). Catalysed by succinate dehydrogenase flavoprotein subunit: CEQ07_04450; succinate dehydrogenase iron-sulfur subunit: sdhB (CEQ07_04455); succinate dehydrogenase cytochrome b subunit: sdhC (CEQ07_04440); succinate dehydrogenase membrane anchor subunit: sdhD (CEQ07_04445).
9. Fumarate <=> (S)-Malate. (S)-Malate <=> Fumarate + H2O (R01082, EC 4.2.1.2). Catalysed by fumarate hydratase, class I: CEQ07_03090; fumarate hydratase, class II: fumC (CEQ07_02680).
10. (S)-Malate <=> Oxaloacetate. (S)-Malate + NAD+ <=> Oxaloacetate + NADH + H+ (R00342, EC 1.1.1.37). Catalysed by malate dehydrogenase: CEQ07_04430.

## Pyruvate oxidation, pyruvate => acetyl-CoA (module M00307, complete in this genome)
1. Pyruvate + Thiamin diphosphate => 2-(alpha-Hydroxyethyl)thiamine diphosphate. Pyruvate + Thiamin diphosphate <=> 2-(alpha-Hydroxyethyl)thiamine diphosphate + CO2 (R00014, EC 1.2.4.1). Catalysed by pyruvate dehydrogenase E1 component: aceE (CEQ07_06010).
2. 2-(alpha-Hydroxyethyl)thiamine diphosphate + Enzyme N6-(lipoyl)lysine <=> [Dihydrolipoyllysine-residue acetyltransferase] S-acetyldihydrolipoyllysine + Thiamin diphosphate (R03270, EC 1.2.4.1). Catalysed by pyruvate dehydrogenase E1 component: aceE.
3. [Dihydrolipoyllysine-residue acetyltransferase] S-acetyldihydrolipoyllysine <=> Acetyl-CoA + Enzyme N6-(dihydrolipoyl)lysine. Acetyl-CoA + Enzyme N6-(dihydrolipoyl)lysine <=> CoA + [Dihydrolipoyllysine-residue acetyltransferase] S-acetyldihydrolipoyllysine (R02569, EC 2.3.1.12). Catalysed by pyruvate dehydrogenase E2 component (dihydrolipoyllysine-residue acetyltransferase): aceF (CEQ07_06005).
- Alternative to steps 1-3: Pyruvate => Acetyl-CoA. Pyruvate + CoA + NAD+ <=> Acetyl-CoA + CO2 + NADH + H+ (R00209, EC 1.2.1.104). Catalysed by pyruvate dehydrogenase E1 component: aceE; dihydrolipoyl dehydrogenase: lpdA; pyruvate dehydrogenase E2 component (dihydrolipoyllysine-residue acetyltransferase): aceF.
4. Enzyme N6-(dihydrolipoyl)lysine <=> Enzyme N6-(lipoyl)lysine. Reaction R07618 (lpdA), as in step 6 of module M00009.

## Compounds on the reference map, across all species
Pyruvate; Acetyl-CoA; 2-Oxoglutarate; Oxaloacetate; Succinate; Thiamin diphosphate; Phosphoenolpyruvate; Succinyl-CoA; Fumarate; (S)-Malate; Citrate; Isocitrate; cis-Aconitate; 2-(alpha-Hydroxyethyl)thiamine diphosphate; Oxalosuccinate; 3-Carboxy-1-hydroxypropyl-ThPP; Enzyme N6-(lipoyl)lysine; Enzyme N6-(dihydrolipoyl)lysine; [Dihydrolipoyllysine-residue succinyltransferase] S-succinyldihydrolipoyllysine; [Dihydrolipoyllysine-residue acetyltransferase] S-acetyldihydrolipoyllysine

## Modules complete in this genome
- Citrate cycle, first carbon oxidation, oxaloacetate => 2-oxoglutarate (M00010)
- Citrate cycle, second carbon oxidation, 2-oxoglutarate => oxaloacetate (M00011)
- Citrate cycle (TCA cycle, Krebs cycle) (M00009)
- Pyruvate oxidation, pyruvate => acetyl-CoA (M00307)
- Methylcitrate cycle (M00982)

## Related pathways
- Glycolysis / Gluconeogenesis; Fatty acid biosynthesis; Fatty acid degradation; Oxidative phosphorylation; Arginine biosynthesis; Alanine, aspartate and glutamate metabolism; Valine, leucine and isoleucine degradation; Tyrosine metabolism; D-Amino acid metabolism; Glyoxylate and dicarboxylate metabolism
